A KEGG organism pathway
Organism: Streptomyces xiamenensis (Prokaryotes > Bacteria > Actinomycetota > Streptomyces)
Derived from the reference map by orthology, which does not show that the pathway is active here.

[Reaction sequence 1]
Step 1: alpha-D-Glucose => alpha-D-Glucose 6-phosphate. ATP + alpha-D-Glucose <=> ADP + alpha-D-Glucose 6-phosphate (R01786, EC 2.7.1.2). Catalysed by glucokinase: SXIM_47290, SXIM_51760, SXIM_10660, SXIM_31610.
Step 2: alpha-D-Glucose 6-phosphate <=> D-Fructose 6-phosphate (R13199, EC 5.3.1.9). Catalysed by glucose-6-phosphate isomerase: SXIM_08940.
Step 3: D-Fructose 6-phosphate => D-Fructose 1,6-bisphosphate. ATP + D-Fructose 6-phosphate <=> ADP + D-Fructose 1,6-bisphosphate (R00756, EC 2.7.1.11). Catalysed by ATP-dependent phosphofructokinase / diphosphate-dependent phosphofructokinase: SXIM_42370.
Step 4: D-Fructose 1,6-bisphosphate <=> Glycerone phosphate + D-Glyceraldehyde 3-phosphate (R01068, EC 4.1.2.13). Catalysed by fructose-bisphosphate aldolase, class II: SXIM_28790.
Step 5: Glycerone phosphate <=> D-Glyceraldehyde 3-phosphate. D-Glyceraldehyde 3-phosphate <=> Glycerone phosphate (R01015, EC 5.3.1.1). Catalysed by triosephosphate isomerase (TIM): SXIM_08980, SXIM_40200.
Step 6: D-Glyceraldehyde 3-phosphate <=> 3-Phospho-D-glyceroyl phosphate. D-Glyceraldehyde 3-phosphate + Orthophosphate + NAD+ <=> 3-Phospho-D-glyceroyl phosphate + NADH + H+ (R01061, EC 1.2.1.12). Catalysed by glyceraldehyde 3-phosphate dehydrogenase (phosphorylating): SXIM_09000.
Step 7: 3-Phospho-D-glyceroyl phosphate <=> 3-Phospho-D-glycerate. ATP + 3-Phospho-D-glycerate <=> ADP + 3-Phospho-D-glyceroyl phosphate (R01512, EC 2.7.2.3). Catalysed by phosphoglycerate kinase: SXIM_08990.
Step 8: 3-Phospho-D-glycerate <=> 2-Phospho-D-glycerate. 2-Phospho-D-glycerate <=> 3-Phospho-D-glycerate (R01518, EC 5.4.2.11). Catalysed by 2,3-bisphosphoglycerate-dependent phosphoglycerate mutase: SXIM_31210; 2,3-bisphosphoglycerate-dependent phosphoglycerate mutase: SXIM_13350.
Step 9: 2-Phospho-D-glycerate <=> Phosphoenolpyruvate. 2-Phospho-D-glycerate <=> Phosphoenolpyruvate + H2O (R00658, EC 4.2.1.11). Catalysed by enolase 1/2/3: SXIM_49520, SXIM_18890.
Step 10: Phosphoenolpyruvate => Pyruvate. ATP + Pyruvate <=> ADP + Phosphoenolpyruvate (R00200, EC 2.7.1.40). Catalysed by pyruvate kinase: SXIM_09410, SXIM_42330.

[Reaction sequence 2]
Step 1: Oxaloacetate => Phosphoenolpyruvate. GTP + Oxaloacetate <=> GDP + Phosphoenolpyruvate + CO2 (R00431, EC 4.1.1.32). Catalysed by phosphoenolpyruvate carboxykinase (GTP): SXIM_36170. Alternatively: ITP + Oxaloacetate <=> IDP + Phosphoenolpyruvate + CO2 (R00726, EC 4.1.1.32). Catalysed by phosphoenolpyruvate carboxykinase (GTP): SXIM_36170.
Step 2: Phosphoenolpyruvate <=> 2-Phospho-D-glycerate. Reaction R00658 (SXIM_49520, SXIM_18890), as in step 9 of reaction sequence 1.
Step 3: 2-Phospho-D-glycerate <=> 3-Phospho-D-glycerate. Reaction R01518 (SXIM_31210, SXIM_13350), as in step 8 of reaction sequence 1.
Step 4: 3-Phospho-D-glycerate <=> 3-Phospho-D-glyceroyl phosphate. Reaction R01512 (SXIM_08990), as in step 7 of reaction sequence 1.
Step 5: 3-Phospho-D-glyceroyl phosphate <=> D-Glyceraldehyde 3-phosphate. Reaction R01061 (SXIM_09000), as in step 6 of reaction sequence 1.
Step 6: D-Glyceraldehyde 3-phosphate <=> Glycerone phosphate. Reaction R01015 (SXIM_08980, SXIM_40200), as in step 5 of reaction sequence 1.
Step 7: Glycerone phosphate + D-Glyceraldehyde 3-phosphate <=> D-Fructose 1,6-bisphosphate. Reaction R01068 (SXIM_28790), as in step 4 of reaction sequence 1.
Step 8: D-Fructose 1,6-bisphosphate => D-Fructose 6-phosphate. D-Fructose 1,6-bisphosphate + H2O <=> D-Fructose 6-phosphate + Orthophosphate (R00762, EC 3.1.3.11). Catalysed by fructose-1,6-bisphosphatase II: SXIM_36630.

[Reaction sequence 3]
Step 1: Pyruvate + Thiamin diphosphate => 2-(alpha-Hydroxyethyl)thiamine diphosphate. Pyruvate + Thiamin diphosphate <=> 2-(alpha-Hydroxyethyl)thiamine diphosphate + CO2 (R00014, EC 1.2.4.1). Catalysed by pyruvate dehydrogenase E1 component: SXIM_11090, SXIM_12920.
Step 2: 2-(alpha-Hydroxyethyl)thiamine diphosphate + Enzyme N6-(lipoyl)lysine <=> [Dihydrolipoyllysine-residue acetyltransferase] S-acetyldihydrolipoyllysine + Thiamin diphosphate (R03270, EC 1.2.4.1). Catalysed by pyruvate dehydrogenase E1 component: SXIM_11090, SXIM_12920.
Step 3: [Dihydrolipoyllysine-residue acetyltransferase] S-acetyldihydrolipoyllysine <=> Acetyl-CoA + Enzyme N6-(dihydrolipoyl)lysine. Acetyl-CoA + Enzyme N6-(dihydrolipoyl)lysine <=> CoA + [Dihydrolipoyllysine-residue acetyltransferase] S-acetyldihydrolipoyllysine (R02569, EC 2.3.1.12). Catalysed by pyruvate dehydrogenase E2 component (dihydrolipoyllysine-residue acetyltransferase): SXIM_11070.
Alternative to steps 1-3: Pyruvate => Acetyl-CoA. Pyruvate + CoA + NAD+ <=> Acetyl-CoA + CO2 + NADH + H+ (R00209, EC 1.2.1.104). Catalysed by pyruvate dehydrogenase E1 component: SXIM_11090, SXIM_12920; dihydrolipoyl dehydrogenase: SXIM_23270, SXIM_11060; pyruvate dehydrogenase E2 component (dihydrolipoyllysine-residue acetyltransferase): SXIM_11070. Alternatively: 2 Reduced ferredoxin + Acetyl-CoA + CO2 + 2 H+ <=> 2 Oxidized ferredoxin + Pyruvate + CoA (R01196, EC 1.2.7.11). Catalysed by 2-oxoglutarate/2-oxoacid ferredoxin oxidoreductase subunit alpha: SXIM_21720; 2-oxoglutarate/2-oxoacid ferredoxin oxidoreductase subunit beta: SXIM_21730.
Step 4: Enzyme N6-(dihydrolipoyl)lysine <=> Enzyme N6-(lipoyl)lysine. Enzyme N6-(dihydrolipoyl)lysine + NAD+ <=> Enzyme N6-(lipoyl)lysine + NADH + H+ (R07618, EC 1.8.1.4). Catalysed by dihydrolipoyl dehydrogenase: SXIM_23270, SXIM_11060.

[Further reactions]
alpha-D-Glucose <=> beta-D-Glucose (R01602, EC 5.1.3.3). Catalysed by aldose 1-epimerase: SXIM_02720, SXIM_28770, SXIM_13470.
beta-D-Glucose => beta-D-Glucose 6-phosphate. ATP + beta-D-Glucose <=> ADP + beta-D-Glucose 6-phosphate (R01600, EC 2.7.1.2). Catalysed by glucokinase: SXIM_47290, SXIM_51760, SXIM_10660, SXIM_31610.
alpha-D-Glucose 6-phosphate <=> beta-D-Glucose 6-phosphate (R02739, EC 5.3.1.9). Catalysed by glucose-6-phosphate isomerase: SXIM_08940.
alpha-D-Glucose 6-phosphate <=> beta-D-Fructose 6-phosphate (R02740, EC 5.3.1.9). Catalysed by glucose-6-phosphate isomerase: SXIM_08940.
D-Fructose 6-phosphate <=> D-Fructose 1,6-bisphosphate. Diphosphate + D-Fructose 6-phosphate <=> Orthophosphate + D-Fructose 1,6-bisphosphate (R00764, EC 2.7.1.90). Catalysed by ATP-dependent phosphofructokinase / diphosphate-dependent phosphofructokinase: SXIM_42370.
Pyruvate <=> Phosphoenolpyruvate. ATP + Pyruvate + H2O <=> AMP + Phosphoenolpyruvate + Orthophosphate (R00199, EC 2.7.9.2). Catalysed by pyruvate, water dikinase: SXIM_54220.
Pyruvate <=> Phosphoenolpyruvate. ATP + Pyruvate + Orthophosphate <=> AMP + Phosphoenolpyruvate + Diphosphate (R00206, EC 2.7.9.1). Catalysed by pyruvate, orthophosphate dikinase: SXIM_14470.
Acetate => Acetyl-CoA. ATP + Acetate + CoA <=> AMP + Diphosphate + Acetyl-CoA (R00235, EC 6.2.1.1). Catalysed by acetyl-CoA synthetase: SXIM_24520.
Acetaldehyde <=> Acetate. Acetaldehyde + NAD+ + H2O <=> Acetate + NADH + H+ (R00710, EC 1.2.1.3). Catalysed by aldehyde dehydrogenase (NAD+): SXIM_35010, SXIM_01930.
Ethanol <=> Acetaldehyde. Ethanol + NAD+ <=> Acetaldehyde + NADH + H+ (R00754, EC 1.1.1.1). Catalysed by alcohol dehydrogenase, propanol-preferring: SXIM_09190, SXIM_43340.
D-Glucose => alpha-D-Glucose 6-phosphate. Protein N(pi)-phospho-L-histidine + D-Glucose <=> Protein histidine + alpha-D-Glucose 6-phosphate (R02738, EC 2.7.1.199). Catalysed by sugar PTS system EIIA component: SXIM_03010.
Salicin => Salicin 6-phosphate. Protein N(pi)-phospho-L-histidine + Salicin <=> Protein histidine + Salicin 6-phosphate (R04394, EC 2.7.1.-). Catalysed by sugar PTS system EIIA component: SXIM_03010.
Salicin 6-phosphate => beta-D-Glucose 6-phosphate. Salicin 6-phosphate + H2O <=> Salicyl alcohol + beta-D-Glucose 6-phosphate (R05134, EC 3.2.1.86). Catalysed by 6-phospho-beta-glucosidase: SXIM_14880.
Arbutin => Arbutin 6-phosphate. Protein N(pi)-phospho-L-histidine + Arbutin <=> Protein histidine + Arbutin 6-phosphate (R05132, EC 2.7.1.-). Catalysed by sugar PTS system EIIA component: SXIM_03010.
Arbutin 6-phosphate => beta-D-Glucose 6-phosphate. Arbutin 6-phosphate + H2O <=> Hydroquinone + beta-D-Glucose 6-phosphate (R05133, EC 3.2.1.86). Catalysed by 6-phospho-beta-glucosidase: SXIM_14880.

This pathway is Glycolysis / Gluconeogenesis - Streptomyces xiamenensis.
KEGG pathway sxi00010
Class: Metabolism > Carbohydrate metabolism

[Modules complete in this genome]
Glycolysis, core module involving three-carbon compounds (M00002)
Gluconeogenesis, oxaloacetate => fructose-6P (M00003)
Glycolysis (Embden-Meyerhof pathway), glucose => pyruvate (M00001)
Pyruvate oxidation, pyruvate => acetyl-CoA (M00307)
